Pathway: ABC transporters - Treponema socranskii subsp. buccale
KEGG pathway tsk02010
Organism: Treponema socranskii subsp. buccale (Prokaryotes > Bacteria > Spirochaetota > Treponema)
Genes are placed on KEGG's reference pathway by orthology. The organism may not use every step.
Class: Environmental Information Processing > Membrane transport

Interactions and regulation (reference wiring, genes placed by orthology):
Alkanesulfonate is linked to the complex of HRI97_10305 [ssuB]/HRI97_11730 [ssuB] + HRI97_10310 [ssuC] + HRI97_10300 [ssuA] (relation type not given).
Spermidine/Putrescine is linked to the complex of HRI97_10360 [potA] + HRI97_10355 [potB] + HRI97_10350 [potC] + HRI97_10345 [potD] (relation type not given).
Thiamine is linked to the complex of HRI97_09755 [thiQ] + HRI97_09745 [thiB] (relation type not given).
Fe3+ is linked to the complex of HRI97_02660 [afuC] group (HRI97_02660 [afuC], HRI97_04655 [afuC], HRI97_08510 [afuC], HRI97_10845 [afuC], HRI97_10950 [afuC], HRI97_11100 [afuC], HRI97_11110 [afuC]) + HRI97_02035 [afuB] group (HRI97_02035 [afuB], HRI97_02665 [afuB], HRI97_04660 [afuB], HRI97_08505 [afuB], HRI97_10850 [afuB], HRI97_10945 [afuB], HRI97_11105 [afuB]) + HRI97_02670 [afuA]/HRI97_08485 [afuA]/HRI97_08500 [afuA] (relation type not given).
Lipoprotein is linked to the complex of HRI97_04325 [lolD] + HRI97_04320 [lolC_E_F]/HRI97_04330 [lolC_E_F] (relation type not given).
L-Arginine/L-Lysine/L-Histidine is linked to the complex of HRI97_02495 [artQ] + HRI97_02500 [artR]/HRI97_03865 [artR] (relation type not given).
Lipopolysaccharide is linked to the complex of lptB + HRI97_03730 [lptG] (relation type not given).
Maltose/Maltodextrin is linked to ugpC/HRI97_06210 [msmX]/HRI97_12260 [msmX] (relation type not given).
Galactose oligosaccharide/Cyclomaltodextrin/Maltodextrin is linked to ugpC/HRI97_06210 [msmX]/HRI97_12260 [msmX] (relation type not given).
L-Valine/L-Leucine/L-Isoleucine is linked to the complex of HRI97_00190 [livF]/HRI97_00805 [livF]/HRI97_09365 [livF] + HRI97_00185 [livG]/HRI97_00800 [livG]/HRI97_09370 [livG] + HRI97_00180 [livM]/HRI97_09375 [livM] + HRI97_00175 [livH]/HRI97_09380 [livH] + HRI97_00170 [livK]/HRI97_09385 [livK] (relation type not given).
Melibiose/Raffinose/Isomaltotriose is linked to ugpC/HRI97_06210 [msmX]/HRI97_12260 [msmX] (relation type not given).
Mannitol/D-Sorbitol is linked to ugpC/HRI97_06210 [msmX]/HRI97_12260 [msmX] (relation type not given).
D-Methionine is linked to the complex of HRI97_08995 [metN]/HRI97_10535 [metN] + HRI97_08990 [metI]/HRI97_10530 [metI] + HRI97_04170 [metQ] (relation type not given).
Sucrose/Maltose/alpha,alpha-Trehalose is linked to the complex of HRI97_03565 [aglE] + ugpC/HRI97_06210 [msmX]/HRI97_12260 [msmX] + HRI97_03555 [aglG] + HRI97_03560 [aglF] (relation type not given).
Oligopeptide is linked to the complex of HRI97_10955 [oppF] + HRI97_10960 [oppD] + HRI97_10965 [oppC] + oppB (relation type not given).
Cellobiose is linked to ugpC/HRI97_06210 [msmX]/HRI97_12260 [msmX] (relation type not given).
alpha-1,5-L-Arabinobiose/alpha-1,5-L-Arabinotriose/alpha-1,5-L-Arabinotetraose is linked to ugpC/HRI97_06210 [msmX]/HRI97_12260 [msmX] (relation type not given).
Chitobiose is linked to ugpC/HRI97_06210 [msmX]/HRI97_12260 [msmX] (relation type not given).
Manganese is linked to HRI97_10865 [mntB] (relation type not given).
D-Glucose/D-Mannose is linked to ugpC/HRI97_06210 [msmX]/HRI97_12260 [msmX] (relation type not given).
Adenosine/Inosine/Uridine is linked to the complex of HRI97_03120 [bmpA] + HRI97_10605 [nupC] + HRI97_10615 [nupA] + HRI97_10610 [nupB] (relation type not given).
Fe2+/Manganese is linked to the complex of HRI97_10875 [sitB] + HRI97_10870 [sitC] + HRI97_10880 [sitA] (relation type not given).
Methyl beta-D-galactoside is linked to the complex of HRI97_08320 [mglA] + HRI97_08315 [mglC] + HRI97_08325 [mglB] (relation type not given).
AI-2/D-Ribose/D-Xylose is linked to the complex of HRI97_07805 [rbsA]/HRI97_10195 [rbsA]/HRI97_11630 [rbsA] + rbsC group (rbsC, HRI97_10200 [rbsC], HRI97_11625 [rbsC], HRI97_12440 [rbsC]) + HRI97_07795 [rbsB]/HRI97_10190 [rbsB] (relation type not given).
D-Galactofuranose is linked to the complex of HRI97_12005 [ytfQ]/HRI97_12025 [ytfQ] + HRI97_12010 [ytfR] + HRI97_12015 [ytfT]/HRI97_12020 [ytfT] (relation type not given).
Biotin is linked to the complex of HRI97_05190 [bioM] + HRI97_05195 [bioY] (relation type not given).
D-Allose is linked to the complex of HRI97_07110 [alsA] + alsC + alsB (relation type not given).
AI-2 is linked to the complex of HRI97_08145 [lsrA] + HRI97_08135 [lsrD] + HRI97_08140 [lsrC] + HRI97_08130 [lsrB] (relation type not given).
Biotin is linked to HRI97_05195 [bioY] (relation type not given).
Riboflavin is linked to the complex of HRI97_04765 [rfuA] + HRI97_04755 [rfuC] + HRI97_04760 [rfuB] + HRI97_04750 [rfuD] (relation type not given).
myo-Inositol is linked to HRI97_12445 [inositol transport system ATP-binding protein] (relation type not given).

Genes:
HRI97_10300: ABC transporter substrate-binding protein [K15553]
HRI97_10310: ABC transporter permease [K15554]
HRI97_10305: ABC transporter ATP-binding protein [K15555; EC 7.6.2.14]
HRI97_11730: ABC transporter ATP-binding protein [K15555; EC 7.6.2.14]
HRI97_02670: ABC transporter substrate-binding protein [K02012]
HRI97_08485: extracellular solute-binding protein [K02012]
HRI97_08500: ABC transporter substrate-binding protein [K02012]
HRI97_02035: iron ABC transporter permease [K02011]
HRI97_02665: iron ABC transporter permease [K02011]
HRI97_04660: iron ABC transporter permease [K02011]
HRI97_08505: iron ABC transporter permease [K02011]
HRI97_10850: iron ABC transporter permease [K02011]
HRI97_10945: iron ABC transporter permease [K02011]
HRI97_11105: iron ABC transporter permease [K02011]
HRI97_02660: ABC transporter ATP-binding protein [K02010; EC 7.2.2.7]
HRI97_04655: ABC transporter ATP-binding protein [K02010; EC 7.2.2.7]
HRI97_08510: ABC transporter ATP-binding protein [K02010; EC 7.2.2.7]
HRI97_10845: ABC transporter ATP-binding protein [K02010; EC 7.2.2.7]
HRI97_10950: ABC transporter ATP-binding protein [K02010; EC 7.2.2.7]
HRI97_11100: ABC transporter ATP-binding protein [K02010; EC 7.2.2.7]
HRI97_11110: ABC transporter ATP-binding protein [K02010; EC 7.2.2.7]
HRI97_09745: thiamine ABC transporter substrate-binding protein [K02064]
HRI97_09755: ABC transporter ATP-binding protein [K02062; EC 7.6.2.15]
HRI97_10345: extracellular solute-binding protein [K11069]
HRI97_10350: ABC transporter permease [K11070]
HRI97_10355: ABC transporter permease [K11071]
HRI97_10360: ABC transporter ATP-binding protein [K11072; EC 7.6.2.11]
HRI97_06210: ABC transporter ATP-binding protein [K10112; EC 7.5.2.-]
ugpC (HRI97_09635): sn-glycerol-3-phosphate ABC transporter ATP-binding protein UgpC [K10112; EC 7.5.2.-]
HRI97_12260: ABC transporter ATP-binding protein [K10112; EC 7.5.2.-]
HRI97_03565: carbohydrate ABC transporter substrate-binding protein [K10232]
HRI97_03560: sugar ABC transporter permease [K10233]
HRI97_03555: carbohydrate ABC transporter permease [K10234]
HRI97_03120: BMP family protein [K07335]
HRI97_10610: ABC transporter permease [K23535]
HRI97_10605: ABC transporter permease [K23536]
HRI97_10615: ABC transporter ATP-binding protein [K23537]
HRI97_07795: substrate-binding domain-containing protein [K10439]
HRI97_10190: sugar ABC transporter substrate-binding protein [K10439]
rbsC (HRI97_07800): ribose ABC transporter permease [K10440]
HRI97_10200: ABC transporter permease [K10440]
HRI97_11625: ribose ABC transporter permease [K10440]
HRI97_12440: ABC transporter permease [K10440]
HRI97_07805: sugar ABC transporter ATP-binding protein [K10441; EC 7.5.2.7]
HRI97_10195: sugar ABC transporter ATP-binding protein [K10441; EC 7.5.2.7]
HRI97_11630: sugar ABC transporter ATP-binding protein [K10441; EC 7.5.2.7]
rbsD (HRI97_07810): D-ribose pyranase [K06726; EC 5.4.99.62]
rbsD (HRI97_11635): D-ribose pyranase [K06726; EC 5.4.99.62]
HRI97_12005: ABC transporter substrate-binding protein [K23508]
HRI97_12025: ABC transporter substrate-binding protein [K23508]
HRI97_12015: ABC transporter permease [K23509]
HRI97_12020: sugar ABC transporter permease YjfF [K23509]
HRI97_12010: sugar ABC transporter ATP-binding protein [K10820; EC 7.5.2.9]
HRI97_08325: substrate-binding domain-containing protein [K10540]
HRI97_08315: galactoside ABC transporter permease [K10541]
HRI97_08320: sugar ABC transporter ATP-binding protein [K10542; EC 7.5.2.11]
alsB (HRI97_07135): D-allose transporter substrate-binding protein [K10549]
alsC (HRI97_07115): D-allose ABC transporter permease [K10550]
HRI97_07110: ATP-binding cassette domain-containing protein [K10551; EC 7.5.2.8]
HRI97_12445: sugar ABC transporter ATP-binding protein [K17215]
HRI97_02495: amino acid ABC transporter permease [K17077]
HRI97_02500: amino acid ABC transporter ATP-binding protein [K23060; EC 7.4.2.1]
HRI97_03865: amino acid ABC transporter ATP-binding protein [K23060; EC 7.4.2.1]
HRI97_00170: ABC transporter substrate-binding protein [K01999]
HRI97_09385: ABC transporter substrate-binding protein [K01999]
HRI97_00175: branched-chain amino acid ABC transporter permease [K01997]
HRI97_09380: branched-chain amino acid ABC transporter permease [K01997]
HRI97_00180: branched-chain amino acid ABC transporter permease [K01998]
HRI97_09375: branched-chain amino acid ABC transporter permease [K01998]
HRI97_00185: ABC transporter ATP-binding protein [K01995]
HRI97_00800: ABC transporter ATP-binding protein [K01995]
HRI97_09370: ABC transporter ATP-binding protein [K01995]
HRI97_00190: ABC transporter ATP-binding protein [K01996]
HRI97_00805: ABC transporter ATP-binding protein [K01996]
HRI97_09365: ABC transporter ATP-binding protein [K01996]
HRI97_04170: ABC transporter substrate-binding protein [K02073]
HRI97_08990: ABC transporter permease [K02072]
HRI97_10530: ABC transporter permease [K02072]
HRI97_08995: ATP-binding cassette domain-containing protein [K02071]
HRI97_10535: methionine ABC transporter ATP-binding protein [K02071]
oppB (HRI97_10970): oligopeptide ABC transporter permease OppB [K15581]
HRI97_10965: ABC transporter permease [K15582]
HRI97_10960: ABC transporter ATP-binding protein [K15583]
HRI97_10955: ATP-binding cassette domain-containing protein [K10823]
HRI97_10865: metal ABC transporter permease [K11602]
HRI97_10880: metal ABC transporter substrate-binding protein [K11604]
HRI97_10870: metal ABC transporter permease [K11605]
HRI97_10875: ATP-binding cassette domain-containing protein [K11607]
HRI97_05195: biotin transporter BioY [K03523]
HRI97_05190: ABC transporter ATP-binding protein [K16784; EC 7.6.2.-]
HRI97_08130: substrate-binding domain-containing protein [K10555]
HRI97_08140: ABC transporter permease [K10556]
HRI97_08135: autoinducer 2 import system permease LsrD [K10557]
HRI97_08145: sugar ABC transporter ATP-binding protein [K10558]
HRI97_04765: BMP family ABC transporter substrate-binding protein [K23510]
HRI97_04755: ABC transporter permease [K23511]
HRI97_04750: ABC transporter permease [K23512]
HRI97_04760: ATP-binding cassette domain-containing protein [K23513]
HRI97_04320: ABC transporter permease [K09808]
HRI97_04330: ABC transporter permease [K09808]
HRI97_04325: ABC transporter ATP-binding protein [K09810; EC 7.6.2.-]
HRI97_03730: YjgP/YjgQ family permease [K11720]
lptB (HRI97_11040): LPS export ABC transporter ATP-binding protein [K06861; EC 7.5.2.5]
HRI97_00295: ABC transporter ATP-binding protein [K14698; EC 7.-.-.-]
HRI97_04455: ABC transporter ATP-binding protein [K14698; EC 7.-.-.-]
HRI97_00290: ABC transporter ATP-binding protein [K14699; EC 7.-.-.-]
HRI97_00300: ABC transporter ATP-binding protein [K14699; EC 7.-.-.-]
HRI97_04460: ABC transporter ATP-binding protein [K14699; EC 7.-.-.-]
HRI97_08855: ABC transporter ATP-binding protein [K18887]
HRI97_08850: ABC transporter ATP-binding protein [K18888]
